Phenylacetate degradation in Halomonas binhaiensis

Class: Aromatic compound metabolism. Proteins placed by automatic annotation (unreviewed entries).

Member: phenylacetate--CoA ligase (EC 6.2.1.30). Genes: E4T21_12475 (A0A5C1NH80)
  2-phenylacetate + ATP + CoA = phenylacetyl-CoA + AMP + diphosphate [RHEA:20956]
